LPS core biosynthesis in Bizionia argentinensis JUB59

Class: Bacterial outer membrane biogenesis. Proteins placed by automatic annotation (unreviewed entries).

Member: lipid IVA 3-deoxy-D-manno-octulosonic acid transferase (EC 2.4.99.12). Genes: BZARG_1386 (G2EDN5)
  lipid IVA (E. coli) + CMP-3-deoxy-beta-D-manno-octulosonate = alpha-Kdo-(2->6)-lipid IVA (E. coli) + CMP + H(+) [RHEA:28066]
